Organism: Avicennia marina
Source: MapMan bin assignment (PLAZA 5.0)

Genes assigned to this bin (1):
- MSTRG.19778

MapMan bin: Protein modification > phosphorylation > TKL protein kinase superfamily > MLK protein kinase families > protein kinase (MLK-PP2C)
Identifier: 18.4.1.31.3
Parent bin: Protein modification > phosphorylation > TKL protein kinase superfamily > MLK protein kinase families
